Ubiquitin mediated proteolysis - Choristoneura fumiferana (eastern spruce budworm)
KEGG pathway cfum04120
Organism: Choristoneura fumiferana (eastern spruce budworm) (Eukaryotes > Animals > Insects > Lepidoptera)
Genes are placed on KEGG's reference pathway by orthology. The organism may not use every step.
Only part of this genome's gene assignments is listed here.
Class: Genetic Information Processing > Folding, sorting and degradation

Genes:
* 141435139: ubiquitin-conjugating enzyme E2 R [K02207; EC 2.3.2.23]
* RpL40 (141431978): ubiquitin-large subunit ribosomal protein L40e [K02927]
* RpS27A (141436421): ubiquitin-small subunit ribosomal protein S27Ae [K02977]
* SkpA (141442642): S-phase kinase-associated protein 1 [K03094]
* Uba1 (141437069): ubiquitin-activating enzyme E1 [K03178; EC 6.2.1.45]
* Cul1 (141443608): cullin 1 [K03347]
* shtd (141429483): anaphase-promoting complex subunit 1 [K03348]
* 141432753: anaphase-promoting complex subunit 2 [K03349]
* Cdc27 (141430288): anaphase-promoting complex subunit 3 [K03350]
* ida (141426559): anaphase-promoting complex subunit 5 [K03352]
* 141440299: anaphase-promoting complex subunit 6 [K03353]
* Cdc23 (141426810): anaphase-promoting complex subunit 8 [K03355]
* APC10 (141443428): anaphase-promoting complex subunit 10 [K03357]
* slmb (141442678): F-box and WD-40 domain protein 1/11 [K03362]
* 141428541: cell division cycle 20, cofactor of APC complex [K03363]
* fzy (141436621): cell division cycle 20, cofactor of APC complex [K03363]
* fzr (141432929): cell division cycle 20-like protein 1, cofactor of APC complex [K03364]
* Roc1a (141442676): E3 ubiquitin-protein ligase RBX1 [K03868; EC 2.3.2.32]
* Cul3 (141426627): cullin 3 [K03869]
* Cul2 (141443985): cullin 2 [K03870]
* Vhl (141441840): von Hippel-Lindau disease tumor supressor [K03871]
* EloC (141441995): elongin-C [K03872]
* EloB (141434224): elongin-B [K03873]
* 141444896: F-box and leucine-rich repeat protein 1 (S-phase kinase-associated protein 2) [K03875]
* 141431326: E3 ubiquitin-protein ligase siah-1-like [K04506; EC 2.3.2.27]
* Ubc10 (141431198): ubiquitin-conjugating enzyme E2 L3 [K04552; EC 2.3.2.23]
* 141439488: ubiquitin-conjugating enzyme E2 J2 [K04554; EC 2.3.2.23]
* Ubc7 (141433402): ubiquitin-conjugating enzyme E2 G2 [K04555; EC 2.3.2.23]
* Smurf (141429120): E3 ubiquitin ligase SMURF1/2 [K04678; EC 2.3.2.26]
* Su(var)2-10 (141434865): E3 SUMO-protein ligase PIAS1 [K04706; EC 2.3.2.-]
* Cbl (141444364): E3 ubiquitin-protein ligase CBL [K04707; EC 2.3.2.27]
* Su(dx) (141426568): NEDD4-like E3 ubiquitin-protein ligase WWP1 [K05633; EC 2.3.2.26]
* vih (141441733): ubiquitin-conjugating enzyme E2 C [K06688; EC 2.3.2.23]
* eff (141432156): ubiquitin-conjugating enzyme E2 D [K06689; EC 2.3.2.23]
* 141427415: Rho-related BTB domain-containing protein 1/2 [K07868]
* Ubi-p63E (141439812): ubiquitin B/C [K08770]
* 141439838: ubiquitin B/C [K08770]
* STUB1 (141428687): STIP1 homology and U-box containing protein 1 [K09561; EC 2.3.2.27]
* 141443085: E3 ubiquitin-protein ligase RFWD2 [K10143; EC 2.3.2.27]
* Rchy1 (141434734): RING finger and CHY zinc finger domain-containing protein 1 [K10144; EC 2.3.2.27]
* ago (141432686): F-box and WD-40 domain protein 7 [K10260]
* Keap1 (141433207): kelch-like protein 19 [K10456]
* abo (141439857): de-etiolated-1 [K10571]
* Ubc6 (141439276): ubiquitin-conjugating enzyme E2 A [K10573; EC 2.3.2.23]
* Ube2g1 (141431250): ubiquitin-conjugating enzyme E2 G1 [K10575; EC 2.3.2.23]
* lwr (141437306): ubiquitin-conjugating enzyme E2 I [K10577]
* 141432312: ubiquitin-conjugating enzyme E2 J1-like [K10578; EC 2.3.2.23]
* UbcE2M (141426774): ubiquitin-conjugating enzyme E2 M [K10579; EC 2.3.2.34]
* Ubc13 (141438493): ubiquitin-conjugating enzyme E2 N [K10580; EC 2.3.2.23]
* 141428625: LOW QUALITY PROTEIN: (E3-independent) E2 ubiquitin-conjugating enzyme UBE2O-like [K10581; EC 2.3.2.24]
* 141427946: ubiquitin-conjugating enzyme E2 S [K10583; EC 2.3.2.23]
* Bruce (141432842): baculoviral IAP repeat-containing protein 6 (apollon) [K10586; EC 2.3.2.23]
* Ube3a (141441795): ubiquitin-protein ligase E3 A [K10587; EC 2.3.2.26]
* 141427964: ubiquitin-protein ligase E3 B [K10588; EC 2.3.2.26]
* ctrip (141429749): E3 ubiquitin-protein ligase TRIP12 [K10590; EC 2.3.2.26]
* 141435340: E3 ubiquitin-protein ligase NEDD4 [K10591; EC 2.3.2.26]
* hyd (141429218): E3 ubiquitin-protein ligase EDD1 [K10593; EC 2.3.2.26]
* HERC2 (141445504): E3 ubiquitin-protein ligase HERC2 [K10595; EC 2.3.2.26]
* Ube4A (141436849): ubiquitin conjugation factor E4 A [K10596; EC 2.3.2.27]
* Ube4B (141440649): ubiquitin conjugation factor E4 B [K10597; EC 2.3.2.27]
* 141428324: peptidyl-prolyl cis-trans isomerase-like 2 [K10598; EC 5.2.1.8]
* Prp19 (141428421): pre-mRNA-processing factor 19 [K10599; EC 2.3.2.27]
* sip3 (141432636): E3 ubiquitin-protein ligase synoviolin [K10601; EC 2.3.2.27]
* 141431849: breast cancer type 1 susceptibility protein [K10605; EC 2.3.2.27]
* Fancl (141430479): E3 ubiquitin-protein ligase FANCL [K10606; EC 2.3.2.27]
* 141428303: tripartite motif-containing protein 37 [K10608; EC 2.3.2.27]
* Cul4 (141437998): cullin 4 [K10609]
* 141438001: cullin 4 [K10609]
* Cul5 (141436639): cullin 5 [K10612]
* Herc4 (141427457): E3 ubiquitin-protein ligase HERC4 [K10615; EC 2.3.2.26]
* Aos1 (141435219): ubiquitin-like 1-activating enzyme E1 A [K10684; EC 6.2.1.45]
* Uba2 (141430657): ubiquitin-like 1-activating enzyme E1 B [K10685; EC 6.2.1.45]
* Uba3 (141427507): NEDD8-activating enzyme E1 [K10686; EC 6.2.1.64]
* 141426361: anaphase-promoting complex subunit 13 [K12456]
* Diap2 (141436172): baculoviral IAP repeat-containing protein 2/3 [K16060]
* Ubc2 (141428322): ubiquitin-conjugating enzyme E2 E [K20217; EC 2.3.2.23]
* 141426527: anaphase-promoting complex subunit 15 [K25228]
